EMBL GEMs Paraliobacillus ryukyuensis Marseille P3391: Nitrogen metabolism
Organism: Paraliobacillus ryukyuensis Marseille P3391
3 reactions and 1 gene.
The model file names no subsystems; reactions are grouped by the subsystem or pathway that their identifiers have in BiGG, VMH, KEGG or MetaCyc, so a group may be only a fragment of its pathway.

1. Carbamate kinase, EC 2.7.2.2
   ATP + CO2 + Ammonium <=> ADP + Carbamoyl phosphate + 2 H+  (cytosol)
   Genes: WP_079708920.1

2. Nitrite Reductase (Ubiquinole-8, periplasm)
   3 Ubiquinol-8 [cytosol] + 2 H+ [periplasm] + Nitrite [periplasm] => 3 Ubiquinone-8 [cytosol] + 2 H2O [periplasm] + Ammonium [periplasm]

3. Nitrite Reductase (Menaquinole-8, periplasm)
   3 Menaquinol 8 [cytosol] + 2 H+ [periplasm] + Nitrite [periplasm] => 3 Menaquinone 8 [cytosol] + 2 H2O [periplasm] + Ammonium [periplasm]